dopamine beta-hydroxylase deficiency pathway
Rattus rattus, Rat Genome Database Pathway Ontology annotations

A condition resulting from alterations in the pathways of norepinephrine and epinephrine biosynthesis due to defects in the dopamine beta-hydroxylase gene (DBH). DBH catalyzes the conversion of dopamine to norepinephrine, in turn the precursor to epinephrine.

Identifier: PW:0002208
Synonyms: dopamine beta hydroxylase deficiency pathway
Parent terms: is a autonomic nervous system disease pathway
Evidence codes: ISO sequence orthology

Genes annotated directly: ISO from SMPDB (15):
Hpd, Pnmt, Mif, Maoa, Tyr, Hgd, Dct, Haao, Got1, Dbh, Gstz1, Tat, Fah, Ddc, Comt
